4-hydroxytamoxifen, dexamethasone, and retinoic acids regulation of p27 expression
Equus caballus pathway, WikiPathways WP3879
This pathway was inferred from Homo sapiens pathway WP3879.gpml (WP3879_r142460) with a 92.0% conversion rate.
Classified as: cancer; cancer pathway; breast cancer; breast cancer pathway

This pathway is modeled after Figure 7 in the article ''Upstream molecular signaling pathways of p27(Kip1) expression: effects of 4-hydroxytamoxifen, dexamethasone, and retinoic acids'' (See Bibliography). Several anticancer agents up-regulate expression of p27, a cyclin-dpendent kinase inhibitor that blocks the transition from G1 to S phase. The pathways used by the anticancer agents (retinoic acids, 4-hydroxytamoxifen, dexamethasone) are shown above from human breast cancer cells.

Steps of the pathway:
- EIF4EBP1 {P} -> MAPK1:MAPK3 complex
- MAPK1:MAPK3 complex -> MNK1:MKNK2 complex
- MNK1:MKNK2 complex -> EIF4E
- EIF4E -> [Cap-independent translation initiation of p27 mRNA through its 5'UTR]
- [Cap-independent translation initiation of p27 mRNA through its 5'UTR] -| Cancer
- 4-Hydroxytamoxifen -> RTK (dashed line)
- 4-Hydroxytamoxifen -> RAF1
- 4-Hydroxytamoxifen -> MAP3K11
- 4-Hydroxytamoxifen -> MTOR {P} (dashed line)
- RTK -> (PIK3CA, PIK3CB, PIK3CD, PIK3R1, PIK3R2, PIK3R3)
- (PIK3CA, PIK3CB, PIK3CD, PIK3R1, PIK3R2, PIK3R3) -> AKT1 {P}:PBK complex
- RAF1 -> MAP2K2:MAP2K1 complex
- MAP2K2:MAP2K1 complex -> MAPK1:MAPK3 complex
- MAP3K11 -> MAP2K3
- MTOR {P} -> EIF4EBP1 {P}
- EIF4EBP1 {P} -> [Cap-independent translation initiation of p27 mRNA through its 5'UTR]
- Dexamethasone -> MTOR {P} (dashed line)
- Dexamethasone -> AMP/ATP ratio (dashed line)
- Dexamethasone -> RAF1
- Dexamethasone -> MAP3K11
- Dexamethasone -> PRKAA1 {P} (dashed line)
- AMP/ATP ratio -> PRKAA1 {P}
- PRKAA1 {P} -> TSC1:TSC2 complex
- TSC1:TSC2 complex <-> AKT1 {P}:PBK complex
- TSC1:TSC2 complex -> MTOR {P}
- LY 294, 002 -> (PIK3CA, PIK3CB, PIK3CD, PIK3R1, PIK3R2, PIK3R3)
- Rotenone -> AMP/ATP ratio
- Retinoic acids? -> Hypomethylation of 5' mRNA cap
- Hypomethylation of 5' mRNA cap -> [Cap-independent translation initiation of p27 mRNA through its 5'UTR]
- NSC119889 -> Hypomethylation of 5' mRNA cap
- MAP2K6:MAP2K3 complex -> MAP3K5
- MAP3K5 -> MNK1:MKNK2 complex
- AICA riboside compound C -> PRKAA1 {P}
- Triciribine -> AKT1 {P}:PBK complex
- PD98059 -> MAP2K2:MAP2K1 complex
- SB202190 -> MAP3K5
- ERK inhibitor I -> MAPK1:MAPK3 complex

Gene products (24): EIF4E, PRKAA1, MAP2K6, RAF1, MAP3K11, MAP2K2, AKT1, MAP3K5, MAP2K1, PBK, MKNK2, MAPK1, TSC1, MAPK3, MAP2K3, MTOR, EIF4EBP1, TSC2, PIK3CA, PIK3CB, PIK3CD, PIK3R1, PIK3R2, PIK3R3

Small molecules: Triciribine, LY 294, 002, SB202190, Rotenone, PD98059, AICA riboside compound C, ERK inhibitor I, Retinoic acids?, NSC119889, 4-Hydroxytamoxifen, Dexamethasone

Linked pathways: Cap-independent translation initiation of p27 mRNA through its 5'UTR
Diagram labels: Pathway 1; Pathway 3; Pathway 2; Pathway 4
Notes on components:
- [Cap-independent translation initiation of p27 mRNA through its 5'UTR]: Identifier not found
References:
- Eto I (2010) Upstream molecular signaling pathways of p27(Kip1) expression: effects of 4-hydroxytamoxifen, dexamethasone, and retinoic acids. Cancer Cell Int. PMID 20170512